Pathway: Fatty acid degradation - Pelagibacterium nitratireducens
KEGG pathway pnf00071
Organism: Pelagibacterium nitratireducens (Prokaryotes > Bacteria > Alphaproteobacteria > Pelagibacterium)
Projected from a reference pathway through KEGG orthologs, so not all of it need apply to this organism.
Only part of this genome's gene assignments is listed here.
Class: Metabolism > Lipid metabolism

Reactions:
Primary alcohol <=> Aldehyde. Primary alcohol + NAD+ <=> Aldehyde + NADH + H+ (R00623, EC 1.1.1.1). Catalysed by S-(hydroxymethyl)glutathione dehydrogenase / alcohol dehydrogenase: V6617_08015.
